# RNA biosynthesis > RNA polymerase II-dependent transcription > transcription termination > R-loop removal > plastidial DNA:RNA hybrid helicase *(RHON1)

Organism: Solanum tuberosum
Source: MapMan bin assignment (Mercator4 v7, UniTato)

Genes assigned to this bin (1):
- Soltu.DM.09G021400

Identifier: 14.3.6.2.3
Parent bin: RNA biosynthesis > RNA polymerase II-dependent transcription > transcription termination > R-loop removal
